EMBL GEMs Pelobacter seleniigenes DSM 18267: TCA cycle
Organism: Pelobacter seleniigenes DSM 18267
3 reactions and 2 genes.
The model file names no subsystems; reactions are grouped by the subsystem or pathway that their identifiers have in BiGG, VMH, KEGG or MetaCyc, so a group may be only a fragment of its pathway.

1. FRD5, EC 1.3.99.1
   Fumarate + Menaquinol 6 -> Succinate + Menaquinone 6  (cytosol)

2. Pyruvate carboxylase, EC 6.4.1.1
   ATP + Bicarbonate + Pyruvate -> ADP + H+ + Oxaloacetate + Phosphate  (cytosol)
   Genes: WP_029918195.1

3. Pyruvate dehydrogenase (dihydrolipoamide dehydrogenase) reversible, EC 1.8.1.4
   NAD+ + Dihydrolipoamide -> H+ + NADH + Lipoamide  (cytosol)
   Genes: WP_029914399.1

Genes: WP_029918195.1, WP_029914399.1